Cell cycle organisation > organelle division > plastid division > thylakoid integrity regulatory factor (FZL)
Quercus lobata, MapMan bin assignment (PLAZA 5.0)

Identifier: 13.6.1.7
Parent bin: Cell cycle organisation > organelle division > plastid division

Genes assigned to this bin (1):
- FZL (FZO-like protein)
